Inorganic Ion Transport and Metabolism in Cellulophaga lytica DSM 7489
Subsystem of EMBL GEMs Cellulophaga lytica DSM 7489, a genome-scale metabolic model of Cellulophaga lytica DSM 7489. It holds 23 reactions and 8 genes.
The model file names no subsystems; reactions are grouped by the subsystem or pathway that their identifiers have in BiGG, VMH, KEGG or MetaCyc, so a group may be only a fragment of its pathway.

1. Arsenate reductase (ASR), EC 1.20.4.1
   Arsenate + 2 Reduced glutathione → Arsenite + Oxidized glutathione + H2O  (cytosol)
   Genes: arsC

2. Calcium / sodium antiporter (1:1) (CAt6pp)
   Calcium [cytosol] + Sodium [periplasm] ⇌ Sodium [cytosol] + Calcium [periplasm]
   Genes: CELLY_RS12035

3. Cadmium (+2) transport in via permease (no H+) (CD2tpp)
   Cadmium [periplasm] → Cadmium [cytosol]

4. Chloride transport out via proton antiport (2:1) (periplasm) (CLt3_2pp)
   H+ [cytosol] + 2 Chloride [periplasm] → 2 Chloride [cytosol] + H+ [periplasm]

5. Cobalt transport in via permease (no H+) (COBALT2tpp)
   Co2+ [periplasm] → Co2+ [cytosol]

6. Copper transport in via permease (no H+) (CU2tpp)
   Cu2+ [periplasm] → Cu2+ [cytosol]

7. Iron (II) transport via ABC system (periplasm) (FE2abcpp)
   ATP [cytosol] + H2O [cytosol] + Fe2+ [periplasm] → ADP [cytosol] + Fe2+ [cytosol] + H+ [cytosol] + Phosphate [cytosol]
   Genes: era

8. Fe-enterobactin transport via ABC system (periplasm) (FEENTERabcpp), EC 3.6.3.34
   ATP [cytosol] + H2O [cytosol] + Fe-enterobactin [periplasm] → ADP [cytosol] + Fe-enterobactin [cytosol] + H+ [cytosol] + Phosphate [cytosol]

9. Fe-enterobactin reduction (Fe(III)-unloading) (FEENTERR3)
   2 Fe-enterobactin + Reduced riboflavin → 2 Enterochelin + 2 Fe2+ + 2 H+ + Riboflavin  (cytosol)

10. Enterochelin transport (secretion periplasm) (FEENTERtex)
   Enterochelin [periplasm] + H+ [periplasm] → H+ [cytosol] + Enterochelin [extracellular space]

11. Magnesium (+2) transport in via diffusion (MG2tpp)
   Magnesium [periplasm] → Magnesium [cytosol]

12. Sodium transport out via proton antiport (cytoplasm to periplasm) (NAt3pp)
   Sodium [cytosol] + H+ [periplasm] → H+ [cytosol] + Sodium [periplasm]
   Genes: CELLY_RS06535

13. Ammonia reversible transport (periplasm) (NH4tpp)
   Ammonium [periplasm] ⇌ Ammonium [cytosol]
   Genes: none (spontaneous)

14. O2 transport via diffusion (periplasm) (O2tpp)
   O2 [periplasm] ⇌ O2 [cytosol]
   Genes: none (spontaneous)

15. Phosphate reversible transport via symport (periplasm) (PIt2rpp)
   H+ [periplasm] + Phosphate [periplasm] ⇌ H+ [cytosol] + Phosphate [cytosol]

16. Salmochelin S4 Fe III transport via ABC system periplasm (SALCHS4FEabcpp)
   ATP [cytosol] + H2O [cytosol] + Salmochelin-S4-Fe-III [periplasm] → ADP [cytosol] + H+ [cytosol] + Phosphate [cytosol] + Salmochelin-S4-Fe-III [cytosol]

17. Salmochelin S4 Fe III reduction Fe III unloading (SALCHS4FER3)
   Reduced riboflavin + 2 Salmochelin-S4-Fe-III → 2 Fe2+ + 2 H+ + Riboflavin + 2 Salmochelin-S4  (cytosol)

18. Salmochelin S4 transport secretion periplasm (SALCHS4tex)
   H+ [periplasm] + Salmochelin-S4 [periplasm] → H+ [cytosol] + Salmochelin-S4 [extracellular space]

19. Sulfate transport in via proton symport (periplasm to cytoplasm) (SO4t2pp)
   H+ [periplasm] + Sulfate [periplasm] → H+ [cytosol] + Sulfate [cytosol]

20. Potassium transport in via proton symport (periplasm) (Kt2pp)
   H+ [periplasm] + Potassium [periplasm] → H+ [cytosol] + Potassium [cytosol]
   Genes: CELLY_RS02725 or trkA

21. Potassium transport out via proton antiport (periplasm) (Kt3pp)
   Potassium [cytosol] + H+ [periplasm] → H+ [cytosol] + Potassium [periplasm]
   Genes: CELLY_RS14450

22. Zinc (Zn+2) ABC transporter, efflux (periplasm) (ZN2abcpp), EC 3.6.3.5
   ATP [cytosol] + H2O [cytosol] + Zinc [cytosol] → ADP [cytosol] + H+ [cytosol] + Phosphate [cytosol] + Zinc [periplasm]
   Genes: CELLY_RS16165

23. Zinc transport in via permease (no H+) (ZN2tpp)
   Zinc [periplasm] → Zinc [cytosol]

Genes: arsC, CELLY_RS12035, era, CELLY_RS02725, trkA, CELLY_RS14450, CELLY_RS06535, CELLY_RS16165